Riboflavin/FAD biosynthesis in Oceanicola D3

Genome GCF_006351965.1 (Alphaproteobacteria); 7 of 12 orthologous groups present.

- ribA, GTP cyclohydrolase II (COG0807; EC 3.5.4.25): FHY55_RS00385 (WP_140012303.1, 355 aa), FHY55_RS14995 (WP_140014963.1, 369 aa)
- RibD1, Diaminohydroxyphosphoribosylaminopyrimidine deaminase (COG0117; EC 3.5.4.26): FHY55_RS15025 (WP_140016135.1, 358 aa)
- RibD2, 5-amino-6-(5-phosphoribosylamino)uracil reductase (COG1985; EC 1.1.1.193): FHY55_RS15025 (WP_140016135.1, 358 aa)
- RibB, 3,4-dihydroxy-2-butanone 4-phosphate synthase (COG0108; EC 4.1.99.12): FHY55_RS14995 (WP_140014963.1, 369 aa)
- RibE, 6,7-dimethyl-8-ribityllumazine synthase (COG0054; EC 2.5.1.78): FHY55_RS08835 (WP_140013839.1, 156 aa), FHY55_RS14990 (WP_140014962.1, 184 aa)
- RibC, Riboflavin synthase (COG0307; EC 2.5.1.9): FHY55_RS15005 (WP_140014965.1, 197 aa)
- RibF1, FAD synthase (COG0196; EC 2.7.7.2): FHY55_RS03875 (WP_140012937.1, 311 aa)
Not found in this genome: gch3 (COG2429), ArfB (COG1402), RibCA (COG1731), RifK (COG1339), RibL (COG0615)
